# Photosynthesis > calvin cycle > triosephosphate isomerase

Organism: Ceratophyllum demersum
Source: MapMan bin assignment (PLAZA 5.0)

Genes assigned to this bin (2):
- CDE05G1618
- CDE05G3181

Identifier: 1.2.4
Parent bin: Photosynthesis > calvin cycle
